Organism: Klebsiella aerogenes KCTC 2190. Proteins placed by automatic annotation (unreviewed entries).

Member: dTDP-4-dehydrorhamnose 3,5-epimerase (EC 5.1.3.13). Genes: EAE_23445 (A0A0H3FUX4)
  dTDP-4-dehydro-6-deoxy-alpha-D-glucose = dTDP-4-dehydro-beta-L-rhamnose [RHEA:16969]
Member: dTDP-4-dehydrorhamnose reductase (EC 1.1.1.133). Genes: EAE_23450 (A0A0H3G362)
  dTDP-beta-L-rhamnose + NADP(+) = dTDP-4-dehydro-beta-L-rhamnose + NADPH + H(+) [RHEA:21796]

Pathway: dTDP-L-rhamnose biosynthesis (carbohydrate biosynthesis) in Klebsiella aerogenes KCTC 2190.
